# Cell wall organisation > sporopollenin > biosynthesis > fatty acyl-CoA reductase (MS2)

Organism: Chenopodium quinoa
Source: MapMan bin assignment (MapMan store resource 546)

Genes assigned to this bin (2):
- aur62018454-ra
- aur62020964-ra

Identifier: 21.8.1.4
Parent bin: Cell wall organisation > sporopollenin > biosynthesis
